KBase model GCF_000242935.2: genome-scale metabolic model of Opitutaceae bacterium TAV5

The model has 1175 reactions, 1060 metabolites and 877 genes. Metabolites by compartment: cytosol 958, extracellular space 102.
The model file names no subsystems; reactions are grouped by the subsystem or pathway that their identifiers have in BiGG, VMH, KEGG or MetaCyc, so a group may be only a fragment of its pathway.

Subsystems (reactions, genes):
- Reactions with no subsystem: 229, 213
- Exchange and demand reactions: 104, 0
- Glycerophospholipid metabolism: 97, 20
- Transport: 61, 68
- Purine metabolism: 44, 41
- Transport, Inner Membrane: 42, 61
- Fatty acid biosynthesis: 36, 29
- Pyrimidine metabolism: 32, 31
- Porphyrin and chlorophyll metabolism: 23, 18
- Phenylalanine, tyrosine and tryptophan biosynthesis: 19, 18
- Lipopolysaccharide biosynthesis: 18, 9
- Glycolysis / Gluconeogenesis: 17, 29
- Glycine, serine and threonine metabolism: 17, 35
- Cysteine and methionine metabolism: 16, 17
- Arginine and proline metabolism: 16, 13
- Ubiquinone and other terpenoid-quinone biosynthesis: 16, 13
- Folate biosynthesis: 15, 13
- Valine, leucine and isoleucine degradation: 15, 6
- Alanine, aspartate and glutamate metabolism: 14, 19
- Pentose phosphate pathway: 14, 21
- Starch and sucrose metabolism: 14, 18
- Amino sugar and nucleotide sugar metabolism: 13, 22
- Pentose and glucuronate interconversions: 12, 14
- Terpenoid backbone biosynthesis: 12, 8
- Pyruvate metabolism: 12, 17
- Citrate cycle (TCA cycle): 11, 10
- Pantothenate and CoA biosynthesis: 11, 12
- Histidine metabolism: 10, 12
- Glyoxylate and dicarboxylate metabolism: 10, 10
- Lipopolysaccharide Biosynthesis / Recycling: 10, 0
- Fructose and mannose metabolism: 9, 11
- Riboflavin metabolism: 9, 7
- Nicotinate and nicotinamide metabolism: 9, 8
- Oxidative Phosphorylation: 8, 14
- Vitamin B6 metabolism: 8, 7
- Valine, leucine and isoleucine biosynthesis: 8, 7
- Lysine biosynthesis: 8, 6
- Galactose metabolism: 8, 16
- Peptidoglycan biosynthesis: 7, 4
- Inorganic Ion Transport and Metabolism: 7, 22
- Nitrogen metabolism: 7, 11
- Propanoate metabolism: 7, 7
- Thiamine metabolism: 6, 6
- Alternate Carbon Metabolism: 5, 28
- One carbon pool by folate: 5, 2
- Streptomycin biosynthesis: 5, 5
- Fatty acid elongation: 5, 1
- Cofactor and Prosthetic Group Biosynthesis: 3, 5
- Sulfur metabolism: 3, 6
- beta-Alanine metabolism: 3, 3
- D-Glutamine and D-glutamate metabolism: 3, 2
- Glycerolipid metabolism: 3, 8
- Cysteine Metabolism: 2, 8
- Methane metabolism: 2, 3
- Taurine and hypotaurine metabolism: 2, 3
- Transport, Vacuolar: 2, 1
- Phenylalanine metabolism: 2, 3
- Carbon fixation in photosynthetic organisms: 2, 3
- Ascorbate and aldarate metabolism: 2, 1
- superpathway of chorismate metabolism: 2, 1
- Lysine degradation: 2, 1
- Citric Acid Cycle: 2, 2
- Inositol phosphate metabolism: 2, 2
- Lipid A-core biosynthesis (E. coli K-12): 2, 1
- Butanoate metabolism: 2, 3
- Glutathione metabolism: 2, 4
- adenosylcobalamin biosynthesis II (aerobic): 2, 1
- D-Alanine metabolism: 2, 1
- aerobic respiration I (cytochrome c): 2, 5
- Transport, extracellular: 2, 1
- long-chain fatty acid activation: 2, 2
- Valine, leucine, and isoleucine metabolism: 2, 1
- Biosynthesis of siderophore group nonribosomal peptides: 1, 1
- superpathway of (Kdo)2-lipid A biosynthesis: 1, 1
- (aminomethyl)phosphonate degradation: 1, 1
- Purine and Pyrimidine Biosynthesis: 1, 1
- Cyanoamino acid metabolism: 1, 3
- Teichoic acid biosynthesis: 1, 1
- superpathway of phospholipid biosynthesis I (bacteria): 1, 2
- Peptidoglycan Metabolism: 1, 1
- Lipoic acid metabolism: 1, 1
- superoxide radicals degradation: 1, 2
- choline-O-sulfate degradation: 1, 3
- Oxidoreduction of electron transfer metabolites: 1, 26
- rubber biosynthesis: 1, 1
- Tryptophan metabolism: 1, 1
- Alanine and Aspartate Metabolism: 1, 1
- glycerol degradation V: 1, 1
- heterolactic fermentation: 1, 1
- ATP biosynthesis: 1, 5
- superpathway of methylglyoxal degradation: 1, 2
- ophiobolin F biosynthesis: 1, 1
- Quinone Biosynthesis: 1, 1
- Benzoate degradation: 1, 1
- Methionine and cysteine metabolism: 1, 1
- Carbon fixation pathways in prokaryotes: 1, 2
- superpathway of cytosolic glycolysis (plants), pyruvate dehydrogenase and TCA cycle: 1, 3
- Channel-type facilitator: 1, 1
- Nucleotide Metabolism: 1, 1
- Aminobenzoate degradation: 1, 3
- superpathway of histidine, purine, and pyrimidine biosynthesis: 1, 1
- Fatty Acid Degradation: 1, 1
- Transport, Outer Membrane Porin: 1, 1
- sedoheptulose bisphosphate bypass: 1, 1
- superpathway of purine nucleotides de novo biosynthesis II: 1, 1
- pentose phosphate pathway (oxidative branch) I: 1, 1
- Fatty acid activation: 1, 2
- Fatty acid synthesis: 1, 0
- L-lysine biosynthesis I: 1, 0
- Lipids: 1, 0
- Toluene degradation: 1, 0

Biomass reaction GramNegativeBiomass auto biomass: 35.5403 H2O + 40.1102 ATP + 0.00309647 NAD + 0.00309647 NADP + 0.00309647 CoA + 0.00309647 FAD + 0.00309647 Pyridoxal phosphate + 0.00309647 S-Adenosyl-L-methionine + 0.219088 L-Glutamate + 0.00309647 Heme + 0.00309647 Mn2+ + 0.50987 Glycine + 0.00309647 Zn2+ + 0.427934 L-Alanine + 0.135407 GTP + 0.285438 L-Lysine + 0.200831 L-Aspartate + 0.00309647 GSH + 0.00309647 Sulfate + 0.246697 L-Arginine + 0.0841036 CTP + 0.219088 L-Glutamine + 0.179456 L-Serine + 0.00309647 TPP + 0.00309647 Cu2+ + 0.127801 L-Methionine + 0.0908319 UTP + 0.00309647 Ca2+ + 0.0472019 L-Tryptophan + 0.154519 L-Phenylalanine + 0.120677 L-Tyrosine + 0.0761465 L-Cysteine + 0.00309647 Tetrahydrofolate + 0.00309647 Cl- + 0.375389 L-Leucine + 0.0117255 dATP + 0.00309647 Putrescine + 0.0792636 L-Histidine + 0.184355 L-Proline + 0.200831 L-Asparagine + 0.00309647 Co2+ + 0.352233 L-Valine + 0.211073 L-Threonine + 0.00309647 Calomide + 0.00309647 10-Formyltetrahydrofolate + 0.00309647 K+ + 0.00309647 Riboflavin + 0.0203114 dGTP + 0.00309647 Mg + 0.00309647 Spermidine + 0.241799 L-Isoleucine + 0.00309647 5-Methyltetrahydrofolate + 0.0203114 dCTP + 0.0117255 TTP + 0.00309647 Siroheme + 0.0250106 Bactoprenyl diphosphate + 0.00309647 Fe2+ + 0.00309647 fe3 + 0.00309647 ACP + 0.00309647 2-Demethylmenaquinone 8 + 0.0250106 core oligosaccharide lipid A + 0.00309647 Menaquinone 8 + 0.010648 phosphatidylethanolamine dioctadecanoyl + 0.010648 Phosphatidylglycerol dioctadecanoyl + 0.00309647 Ubiquinone-8 + 0.0250106 Peptidoglycan polymer (n subunits) + 0.010648 Diisoheptadecanoylphosphatidylethanolamine + 0.010648 Dianteisoheptadecanoylphosphatidylethanolamine + 0.010648 Diisoheptadecanoylphosphatidylglycerol + 0.010648 Dianteisoheptadecanoylphosphatidylglycerol + 0.010648 Stearoylcardiolipin (B. subtilis) + 0.010648 Isoheptadecanoylcardiolipin (B. subtilis) + 0.010648 Anteisoheptadecanoylcardiolipin (B. subtilis) + Protein biosynthesis + DNA replication + RNA transcription => 40 ADP + 39.9969 Phosphate + 0.484592 PPi + 40 H+ + 0.00309647 Dimethylbenzimidazole + 0.00309647 Cobinamide + Biomass + 0.00309647 apo-ACP + 0.0250106 Peptidoglycan polymer (n-1 subunits)